Chromatin organisation > DNA methylation > RNA-directed DNA methylation (RdDM) pathway > DNA methylation accessory complex (DDR) > component DMS3
Brassica oleracea, MapMan bin assignment (PLAZA 5.0)

Identifier: 12.5.1.14.2
Parent bin: Chromatin organisation > DNA methylation > RNA-directed DNA methylation (RdDM) pathway > DNA methylation accessory complex (DDR)

Genes assigned to this bin (2):
- BolC3t18824H
- BolC8t50042H
